Organism: Luteimonas viscosa. Proteins placed by automatic annotation (unreviewed entries).

Sub-pathway: UMP from uracil
Step 1 of 1: uracil phosphoribosyltransferase (EC 2.4.2.9). Genes: upp (FZO89_13995, A0A5D4XRE8)
  UMP + diphosphate = 5-phospho-alpha-D-ribose 1-diphosphate + uracil [RHEA:13017]

Pathway: UMP biosynthesis via salvage pathway (pyrimidine metabolism) in Luteimonas viscosa.
